Glycerol degradation via glycerol kinase pathway in Clostridium carboxidivorans P7

Class: Polyol metabolism. Proteins placed by automatic annotation (unreviewed entries).

Sub-pathway: sn-glycerol 3-phosphate from glycerol
Step 1 of 1: glycerol kinase (EC 2.7.1.30). Genes: glpK (CcarbDRAFT_5386, C6Q2W8)
  glycerol + ATP = sn-glycerol 3-phosphate + ADP + H(+) [RHEA:21644]
